EMBL GEMs Litoreibacter janthinus DSM 26921: Membrane Lipid Metabolism
Organism: Litoreibacter janthinus DSM 26921
54 reactions and 34 genes.
The model file names no subsystems; reactions are grouped by the subsystem or pathway that their identifiers have in BiGG, VMH, KEGG or MetaCyc, so a group may be only a fragment of its pathway.

- Butanoyl-CoA + FAD ⇌ Crotonoyl-CoA + FADH2 in the cytosol. Acyl-CoA dehydrogenase (butanoyl-CoA) (EC 1.3.99.3), encoded by WP_090212601.1 or WP_090214723.1 or WP_090216858.1.
- (S)-3-Hydroxybutanoyl-CoA ⇌ Crotonoyl-CoA + H2O in the cytosol. 3-hydroxyacyl-CoA dehydratase (3-hydroxybutanoyl-CoA) (EC 4.2.1.55), encoded by WP_090211705.1 or WP_090212710.1 or WP_090215851.1 or WP_090216017.1 or WP_090216875.1 or WP_090218869.1.
- FAD + Hexanoyl-CoA (n-C6:0CoA) ⇌ FADH2 + Trans-Hex-2-enoyl-CoA in the cytosol. Acyl-CoA dehydrogenase (hexanoyl-CoA) (EC 1.3.99.3), encoded by WP_090212601.1 or WP_090214723.1 or WP_090216858.1.
- (S)-3-Hydroxyhexanoyl-CoA ⇌ H2O + Trans-Hex-2-enoyl-CoA in the cytosol. 3-hydroxyacyl-CoA dehydratase (3-hydroxyhexanoyl-CoA) (EC 4.2.1.74), encoded by WP_090211705.1 or WP_090212710.1 or WP_090215851.1 or WP_090216017.1 or WP_090216875.1 or WP_090218869.1.
- FAD + Octanoyl-CoA (n-C8:0CoA) ⇌ FADH2 + Trans-Oct-2-enoyl-CoA in the cytosol. Acyl-CoA dehydrogenase (octanoyl-CoA) (EC 1.3.99.3), encoded by WP_090212601.1 or WP_090214723.1 or WP_090216858.1.
- (S)-3-Hydroxyoctanoyl-CoA ⇌ H2O + Trans-Oct-2-enoyl-CoA in the cytosol. 3-hydroxyacyl-CoA dehydratase (3-hydroxyoctanoyl-CoA) (EC 4.2.1.74), encoded by WP_090211705.1 or WP_090212710.1 or WP_090215851.1 or WP_090216017.1 or WP_090216875.1 or WP_090218869.1.
- Dodecanoyl-CoA (n-C12:0CoA) + FAD → Trans-Dodec-2-enoyl-CoA + FADH2 in the cytosol. Acyl-CoA dehydrogenase (dodecanoyl-CoA) (EC 1.3.99.3), encoded by WP_090212601.1 or WP_090214723.1 or WP_090216858.1.
- (S)-3-Hydroxydodecanoyl-CoA ⇌ Trans-Dodec-2-enoyl-CoA + H2O in the cytosol. 3-hydroxyacyl-CoA dehydratase (3-hydroxydodecanoyl-CoA) (EC 4.2.1.74), encoded by WP_090211705.1 or WP_090212710.1 or WP_090215851.1 or WP_090216017.1 or WP_090216875.1 or WP_090218869.1.
- FAD + Tetradecanoyl-CoA (n-C14:0CoA) ⇌ FADH2 + Trans-Tetradec-2-enoyl-CoA in the cytosol. Acyl-CoA dehydrogenase (tetradecanoyl-CoA) (EC 1.3.99.3), encoded by WP_090212601.1 or WP_090214723.1 or WP_090216858.1.
- Tetradecenoyl-CoA (n-C14:1CoA) ⇌ Trans-Tetradec-2-enoyl-CoA in the cytosol. 3-cis-2-trans-enoyl-CoA isomerase (EC 5.3.3.8), encoded by WP_090212710.1 or WP_090216017.1 or WP_090216875.1 or WP_090218869.1.
- (S)-3-Hydroxytetradecanoyl-CoA ⇌ H2O + Trans-Tetradec-2-enoyl-CoA in the cytosol. 3-hydroxyacyl-CoA dehydratase (3-hydroxytetradecanoyl-CoA) (EC 4.2.1.74), encoded by WP_090211705.1 or WP_090212710.1 or WP_090215851.1 or WP_090216017.1 or WP_090216875.1 or WP_090218869.1.
- FAD + Stearoyl-CoA (n-C18:0CoA) ⇌ FADH2 + Trans-Octadec-2-enoyl-CoA in the cytosol. Acyl-CoA dehydrogenase (octadecanoyl-CoA), encoded by WP_090212601.1 or WP_090214723.1 or WP_090216858.1.
- Octadecenoyl-CoA (n-C18:1CoA) ⇌ Trans-Octadec-2-enoyl-CoA in the cytosol. 3-cis-2-trans-enoyl-CoA isomerase (EC 5.3.3.8), encoded by WP_090212710.1 or WP_090216017.1 or WP_090216875.1 or WP_090218869.1.
- (S)-3-Hydroxyoctadecanoyl-CoA ⇌ H2O + Trans-Octadec-2-enoyl-CoA in the cytosol. 3-hydroxyacyl-CoA dehydratase (3-hydroxyoctadecanoyl-CoA) (EC 4.2.1.134), encoded by WP_090212710.1 or WP_090215851.1 or WP_090216017.1 or WP_090216875.1 or WP_090218869.1.
- Hexadecenoyl-CoA (n-C16:1CoA) ⇌ Trans-Hexadec-2-enoyl-CoA in the cytosol. 3-cis-2-trans-enoyl-CoA isomerase (EC 5.3.3.8), encoded by WP_090212710.1 or WP_090216017.1 or WP_090216875.1 or WP_090218869.1.
- FAD + Palmitoyl-CoA (n-C16:0CoA) ⇌ FADH2 + Trans-Hexadec-2-enoyl-CoA in the cytosol. Acyl-CoA dehydrogenase (hexadecanoyl-CoA) (EC 1.3.99.3), encoded by WP_090212601.1 or WP_090214723.1 or WP_090216858.1.
- (S)-3-Hydroxyhexadecanoyl-CoA ⇌ H2O + Trans-Hexadec-2-enoyl-CoA in the cytosol. 3-hydroxyacyl-CoA dehydratase (3-hydroxyhexadecanoyl-CoA) (EC 4.2.1.74), encoded by WP_090211705.1 or WP_090212710.1 or WP_090215851.1 or WP_090216017.1 or WP_090216875.1 or WP_090218869.1.
- 2 Acetyl-CoA ⇌ Acetoacetyl-CoA + CoA in the cytosol. Acetyl-CoA C-acetyltransferase (EC 2.3.1.9), encoded by WP_090211124.1 or WP_090212574.1 or WP_090214698.1.
- Acetoacetyl-CoA + H+ + NADH ⇌ (S)-3-Hydroxybutanoyl-CoA + NAD+ in the cytosol. 3-hydroxyacyl-CoA dehydrogenase (acetoacetyl-CoA) (EC 1.1.1.35), encoded by WP_090211047.1 or WP_090215851.1 or WP_090218955.1.
- (S)-3-Hydroxybutanoyl-CoA + NAD+ → Acetoacetyl-CoA + H+ + NADH in the cytosol. 3-hydroxyacyl-CoA dehydrogenase (acetoacetyl-CoA) (EC 1.1.1.35), encoded by WP_090215851.1 or WP_090216014.1.
- Acetoacetyl-CoA + CoA → 2 Acetyl-CoA in the cytosol. 3-ketoacyl-CoA thiolase (EC 2.3.1.9), encoded by WP_090212795.1.
- Acetyl-CoA + Butanoyl-CoA ⇌ 3-Oxohexanoyl-CoA + CoA in the cytosol. Acetyl-CoA C-acyltransferase (butanoyl-CoA) (r) (EC 2.3.1.9), encoded by WP_090214698.1.
- 3-Oxohexanoyl-CoA + H+ + NADH ⇌ (S)-3-Hydroxyhexanoyl-CoA + NAD+ in the cytosol. 3-hydroxyacyl-CoA dehydrogenase (3-oxohexanoyl-CoA) (EC 1.1.1.35), encoded by WP_090211047.1 or WP_090215851.1 or WP_090218955.1.
- (S)-3-Hydroxyhexanoyl-CoA + NAD+ → 3-Oxohexanoyl-CoA + H+ + NADH in the cytosol. 3-hydroxyacyl-CoA dehydrogenase (3-oxohexanoyl-CoA) (EC 1.1.1.35), encoded by WP_090215851.1 or WP_090216014.1.
- Acetyl-CoA + Hexanoyl-CoA (n-C6:0CoA) ⇌ 3-Oxooctanoyl-CoA + CoA in the cytosol. Acetyl-CoA C-acyltransferase (hexanoyl-CoA) (r) (EC 2.3.1.9), encoded by WP_090214698.1.
- 3-Oxooctanoyl-CoA + H+ + NADH ⇌ (S)-3-Hydroxyoctanoyl-CoA + NAD+ in the cytosol. 3-hydroxyacyl-CoA dehydrogenase (3-oxooctanoyl-CoA) (EC 1.1.1.35), encoded by WP_090211047.1 or WP_090215851.1 or WP_090218955.1.
- (S)-3-Hydroxyoctanoyl-CoA + NAD+ → 3-Oxooctanoyl-CoA + H+ + NADH in the cytosol. 3-hydroxyacyl-CoA dehydrogenase (3-oxooctanoyl-CoA) (EC 1.1.1.35), encoded by WP_090215851.1 or WP_090216014.1.
- Acetyl-CoA + Octanoyl-CoA (n-C8:0CoA) ⇌ 3-Oxodecanoyl-CoA + CoA in the cytosol. Acetyl-CoA C-acyltransferase (octanoyl-CoA) (r) (EC 2.3.1.9), encoded by WP_090214698.1.
- 3-Oxodecanoyl-CoA + H+ + NADH ⇌ (S)-3-Hydroxydecanoyl-CoA + NAD+ in the cytosol. 3-hydroxyacyl-CoA dehydrogenase (3-oxodecanoyl-CoA) (EC 1.1.1.35), encoded by WP_090211047.1 or WP_090215851.1 or WP_090218955.1.
- (S)-3-Hydroxydecanoyl-CoA ⇌ Trans-Dec-2-enoyl-CoA + H2O in the cytosol. 3-hydroxyacyl-CoA dehydratase (3-hydroxydecanoyl-CoA) (EC 4.2.1.74), encoded by WP_090211705.1 or WP_090212710.1 or WP_090215851.1 or WP_090216017.1 or WP_090216875.1 or WP_090218869.1.
- Decanoyl-CoA (n-C10:0CoA) + FAD ⇌ Trans-Dec-2-enoyl-CoA + FADH2 in the cytosol. Acyl-CoA dehydrogenase (decanoyl-CoA) (EC 1.3.99.3), encoded by WP_090212601.1 or WP_090214723.1 or WP_090216858.1.
- (S)-3-Hydroxydecanoyl-CoA + NAD+ → 3-Oxodecanoyl-CoA + H+ + NADH in the cytosol. 3-hydroxyacyl-CoA dehydrogenase (3-oxodecanoyl-CoA) (EC 1.1.1.35), encoded by WP_090215851.1 or WP_090216014.1.
- Acetyl-CoA + Dodecanoyl-CoA (n-C12:0CoA) ⇌ 3-Oxotetradecanoyl-CoA + CoA in the cytosol. Acetyl-CoA C-acyltransferase (dodecanoyl-CoA) (r) (EC 2.3.1.9), encoded by WP_090214698.1.
- 3-Oxotetradecanoyl-CoA + H+ + NADH ⇌ (S)-3-Hydroxytetradecanoyl-CoA + NAD+ in the cytosol. 3-hydroxyacyl-CoA dehydrogenase (3-oxotetradecanoyl-CoA) (EC 1.1.1.35), encoded by WP_090211047.1 or WP_090215851.1 or WP_090218955.1.
- (S)-3-Hydroxytetradecanoyl-CoA + NAD+ → 3-Oxotetradecanoyl-CoA + H+ + NADH in the cytosol. 3-hydroxyacyl-CoA dehydrogenase (3-oxotetradecanoyl-CoA) (EC 1.1.1.35), encoded by WP_090215851.1 or WP_090216014.1.
- Acetyl-CoA + Tetradecanoyl-CoA (n-C14:0CoA) ⇌ 3-Oxohexadecanoyl-CoA + CoA in the cytosol. Acetyl-CoA C-acyltransferase (tetradecanoyl-CoA) (r) (EC 2.3.1.9), encoded by WP_090214698.1.
- 3-Oxohexadecanoyl-CoA + H+ + NADH ⇌ (S)-3-Hydroxyhexadecanoyl-CoA + NAD+ in the cytosol. 3-hydroxyacyl-CoA dehydrogenase (3-oxohexadecanoyl-CoA) (EC 1.1.1.35), encoded by WP_090211047.1 or WP_090215851.1 or WP_090218955.1.
- (S)-3-Hydroxyhexadecanoyl-CoA + NAD+ → 3-Oxohexadecanoyl-CoA + H+ + NADH in the cytosol. 3-hydroxyacyl-CoA dehydrogenase (3-oxohexadecanoyl-CoA) (EC 1.1.1.35), encoded by WP_090215851.1 or WP_090216014.1.
- 3-Oxooctadecanoyl-CoA + CoA ⇌ Acetyl-CoA + Palmitoyl-CoA (n-C16:0CoA) in the cytosol. Acetyl-CoA acyltransferase (hexadecanoyl-CoA), (r), encoded by WP_090214698.1.
- Acetyl-CoA + ATP + Bicarbonate → ADP + H+ + Malonyl-CoA + Phosphate in the cytosol. Acetyl-CoA carboxylase (EC 6.4.1.2), encoded by WP_090211105.1 and WP_090212500.1 and WP_090217884.1 and WP_090217887.1.
- Acyl carrier protein + Malonyl-CoA ⇌ CoA + Malonyl-[acyl-carrier protein] in the cytosol. Malonyl-CoA-ACP transacylase (EC 2.3.1.86), encoded by WP_090217833.1.
- Acetoacetyl-ACP + 14 H+ + 4 Malonyl-[acyl-carrier protein] + 10 NADPH → 4 Acyl carrier protein + 4 CO2 + Dodecanoyl-ACP (n-C12:0ACP) + 5 H2O + 10 NADP+ in the cytosol. Fatty acid biosynthesis (n-C12:0), encoded by (WP_090213321.1 and WP_090213323.1 and WP_090213326.1 and WP_090217828.1) or (WP_090213321.1 and WP_090213326.1 and WP_090217817.1 and WP_090217828.1).
- Acyl carrier protein + Acetyl-CoA ⇌ Acetyl-ACP + CoA in the cytosol. Acetyl-CoA ACP transacylase (EC 2.3.1.86), encoded by WP_090213323.1 or WP_090213897.1 or WP_090217237.1 or WP_090217817.1 or WP_090220030.1 or (WP_090217826.1 and WP_090220030.1).
- Acetyl-ACP + H+ + Malonyl-[acyl-carrier protein] → Acyl carrier protein + Acetoacetyl-ACP + CO2 in the cytosol. Beta-ketoacyl-ACP synthase (EC 2.3.1.86), encoded by WP_090213323.1 or WP_090213897.1 or WP_090217068.1 or WP_090217817.1 or WP_090220030.1 or (WP_090217068.1 and WP_090217237.1).
- Acetoacetyl-ACP + 17 H+ + 5 Malonyl-[acyl-carrier protein] + 12 NADPH → 5 Acyl carrier protein + 5 CO2 + 6 H2O + Myristoyl-ACP (n-C14:0ACP) + 12 NADP+ in the cytosol. Fatty acid biosynthesis (n-C14:0), encoded by (WP_090213321.1 and WP_090213323.1 and WP_090213326.1 and WP_090217828.1) or (WP_090213321.1 and WP_090213326.1 and WP_090217817.1 and WP_090217828.1).
- Acetoacetyl-ACP + 20 H+ + 6 Malonyl-[acyl-carrier protein] + 14 NADPH → 6 Acyl carrier protein + 6 CO2 + 7 H2O + 14 NADP+ + Palmitoyl-ACP (n-C16:0ACP) in the cytosol. Fatty acid biosynthesis (n-C16:0), encoded by (WP_090213321.1 and WP_090213323.1 and WP_090213326.1 and WP_090217828.1) or (WP_090213321.1 and WP_090213326.1 and WP_090217817.1 and WP_090217828.1).
- Dodecanoyl-ACP (n-C12:0ACP) + 2 H+ + Malonyl-[acyl-carrier protein] + NADPH → (R)-3-Hydroxytetradecanoyl-[acyl-carrier protein] + Acyl carrier protein + CO2 + NADP+ in the cytosol. 3-hydroxy-myristoyl-ACP synthesis, encoded by (WP_090213323.1 and WP_090217828.1) or (WP_090217817.1 and WP_090217828.1) or (WP_090211123.1 and WP_090217068.1 and WP_090217237.1) or (WP_090213687.1 and WP_090217068.1 and WP_090217237.1) or (WP_090214767.1 and WP_090217068.1 and WP_090217237.1).
- Acetyl-CoA + H+ + Malonyl-[acyl-carrier protein] → Acetoacetyl-ACP + CO2 + CoA in the cytosol. Beta-ketoacyl-ACP synthase (2) (EC 2.3.1.180), encoded by WP_090213897.1 or WP_090217817.1 or WP_090220030.1 or (WP_090217068.1 and WP_090217237.1).
- H+ + Malonyl-[acyl-carrier protein] → Acetyl-ACP + CO2 in the cytosol. Malonyl-ACP decarboxylase (EC 4.1.1.87), encoded by WP_090213323.1 or WP_090213897.1 or WP_090217068.1 or WP_090217817.1 or WP_090220030.1.
- 3-Oxododecanoyl-CoA + CoA → Acetyl-CoA + Decanoyl-CoA (n-C10:0CoA) in the cytosol. Acetyl-CoA C-acyltransferase (decanoyl-CoA) (r) (EC 2.3.1.9), encoded by WP_090214698.1.
- 3-Oxododecanoyl-CoA + H+ + NADH ⇌ (S)-3-Hydroxydodecanoyl-CoA + NAD+ in the cytosol. 3-hydroxyacyl-CoA dehydrogenase (3-oxododecanoyl-CoA) (EC 1.1.1.35), encoded by WP_090211047.1 or WP_090215851.1 or WP_090218955.1.
- (S)-3-Hydroxydodecanoyl-CoA + NAD+ → 3-Oxododecanoyl-CoA + H+ + NADH in the cytosol. 3-hydroxyacyl-CoA dehydrogenase (3-oxododecanoyl-CoA) (EC 1.1.1.35), encoded by WP_090215851.1 or WP_090216014.1.
- 3-Oxooctadecanoyl-CoA + H+ + NADH ⇌ (S)-3-Hydroxyoctadecanoyl-CoA + NAD+ in the cytosol. 3-hydroxyacyl-CoA dehydrogenase (3-oxooctadecanoyl-CoA), peroxisomal (EC 1.1.1.35), encoded by WP_090211047.1 or WP_090215851.1 or WP_090218955.1.
- (S)-3-Hydroxyoctadecanoyl-CoA + NAD+ → 3-Oxooctadecanoyl-CoA + H+ + NADH in the cytosol. 3-hydroxyacyl-CoA dehydrogenase (3-oxooctadecanoyl-CoA) (EC 1.1.1.35), encoded by WP_090215851.1.

Genes: WP_090211124.1, WP_090212574.1, WP_090214698.1, WP_090211105.1, WP_090212500.1, WP_090217884.1, WP_090217887.1, WP_090212601.1, WP_090214723.1, WP_090216858.1, WP_090213323.1, WP_090213897.1, WP_090217237.1, WP_090217817.1, WP_090220030.1, WP_090217826.1, WP_090213321.1, WP_090213326.1, WP_090217828.1, WP_090212710.1, WP_090216017.1, WP_090216875.1, WP_090218869.1, WP_090211705.1, WP_090215851.1, WP_090211047.1, WP_090218955.1, WP_090216014.1, WP_090217068.1, WP_090211123.1, WP_090213687.1, WP_090214767.1, WP_090212795.1, WP_090217833.1